EMBL GEMs Paraburkholderia sartisoli LMG 24000: ATP-driven transport
Organism: Paraburkholderia sartisoli LMG 24000
4 reactions and 16 genes.
The model file names no subsystems; reactions are grouped by the subsystem or pathway that their identifiers have in BiGG, VMH, KEGG or MetaCyc, so a group may be only a fragment of its pathway.

reaction | equation | compartment | EC | gene rule | PMID
ARGabc: L-arginine transport via ABC system | ATP [cytosol] + H2O [cytosol] + L-Arginine [extracellular space] -> ADP [cytosol] + L-Arginine [cytosol] + H+ [cytosol] + Phosphate [cytosol] | several | 3.6.3.21 | WP_090531598.1 and WP_090531600.1 and WP_090533901.1 and WP_090534528.1 | -
LYSabc: L-lysine transport via ABC system | ATP [cytosol] + H2O [cytosol] + L-Lysine [extracellular space] -> ADP [cytosol] + H+ [cytosol] + L-Lysine [cytosol] + Phosphate [cytosol] | several | 3.6.3.21 | WP_090531598.1 and WP_090531600.1 and WP_090533901.1 and WP_090534528.1 | -
RAFFabc: Raffinose transport via ABC system (import) | ATP [cytosol] + H2O [cytosol] + Raffinose [extracellular space] -> ADP [cytosol] + H+ [cytosol] + Phosphate [cytosol] + Raffinose [cytosol] | several | - | WP_090535614.1 and WP_090535615.1 and WP_090535616.1 | -
THRabc: L-threonine transport via ABC system | ATP [cytosol] + H2O [cytosol] + L-Threonine [extracellular space] -> ADP [cytosol] + H+ [cytosol] + Phosphate [cytosol] + L-Threonine [cytosol] | several | - | (WP_090528466.1 and WP_090532095.1 and WP_090532237.1 and WP_090535924.1) or (WP_090528463.1 and WP_090528471.1 and WP_090532240.1 and WP_090535080.1 and WP_090537981.1) | -